One subsystem of EMBL GEMs Flavobacterium columnare ATCC 49512, a genome-scale metabolic model of Flavobacterium columnare ATCC 49512: 4 reactions and 4 genes.
The model file names no subsystems; reactions are grouped by the subsystem or pathway that their identifiers have in BiGG, VMH, KEGG or MetaCyc, so a group may be only a fragment of its pathway.

1. Methylglyoxal synthase, EC 4.2.3.3
   Dihydroxyacetone phosphate => Methylglyoxal + Phosphate  (cytosol)
   Genes: WP_014165426.1 (can also be spontaneous)

2. Aldose reductase (methylglyoxal), EC 1.1.1.-
   H+ + Methylglyoxal + NADPH => Acetol + NADP+  (cytosol)
   Genes: HUE53_RS08850

3. Lactoylglutathione lyase, EC 4.4.1.5
   Reduced glutathione + Methylglyoxal => (R)-S-Lactoylglutathione  (cytosol)
   Genes: gloA2

4. Hydroxyacylglutathione hydrolase, EC 3.1.2.6
   H2O + (R)-S-Lactoylglutathione => Reduced glutathione + H+ + D-Lactate  (cytosol)
   Genes: WP_014164509.1

Genes: HUE53_RS08850, WP_014164509.1, gloA2, WP_014165426.1

Subsystem: Methylglyoxal Metabolism